Carbohydrate-active enzymes of one genome, by CAZy family (locus or protein name [GenBank protein]).
Glycoside Hydrolases (GH) in 62 proteins; GlycosylTransferases (GT) in 71 proteins; Polysaccharide Lyases (PL) in 2 proteins; Carbohydrate Esterases (CE) in 6 proteins; Carbohydrate-Binding Modules (CBM) in 8 proteins

GH1 (1): U8C32_18200 [WQO91686.1]
GH2 (2): U8C32_29700 [WQO96069.1]; U8C32_12120 [WQO90599.1]
GH3 (1): U8C32_08365 (NagZ) [WQO93568.1]
GH4 (3): U8C32_29665 [WQO96063.1]; U8C32_29640 [WQO96058.1]; U8C32_35470 [WQO95831.1]
GH8 (1): U8C32_20525 [WQO94471.1]
GH12 (1): U8C32_27120 [WQO95158.1]
GH13 (4): U8C32_36370 [WQO95998.1]; U8C32_15565 [WQO91218.1]; U8C32_03845 [WQO92759.1]; U8C32_30175 [WQO96153.1]
GH15 (1): U8C32_22420 [WQO94770.1]
GH16 (2): U8C32_33055 [WQO95417.1]; U8C32_32940 [WQO95396.1]
GH19 (3): U8C32_22285 (fragment) [WQO94752.1]; U8C32_14760 [WQO91070.1]; U8C32_12835 [WQO90725.1]
GH20 (1): U8C32_34170 [WQO95602.1]
GH23 (7): U8C32_14160 [WQO90964.1]; U8C32_05970 [WQO93907.1]; U8C32_25975 [WQO95002.1]; U8C32_08815 [WQO93652.1]; U8C32_14135 [WQO90959.1]; U8C32_27220 (fragment) [WQO95140.1]; U8C32_26000 [WQO95007.1]
GH25 (3): U8C32_04970 [WQO92966.1]; U8C32_14180 [WQO90968.1]; U8C32_32765 [WQO96609.1]
GH26 (1): U8C32_32025 [WQO96489.1]
GH33 (1): U8C32_30445 [WQO96201.1]
GH43+CBM91 (1): U8C32_12055 [WQO90586.1]
GH51 (1): U8C32_22610 [WQO94793.1]
GH94 (1): U8C32_19270 [WQO91877.1]
GH102 (1): U8C32_00045 [WQO92082.1]
GH103 (3): U8C32_20210 [WQO92049.1]; U8C32_01115 [WQO92270.1]; U8C32_17805 [WQO91613.1]
GH108 (2): U8C32_09150 (fragment) [WQO93706.1]; U8C32_02575 [WQO92528.1]
GH127 (1): U8C32_29550 [WQO96042.1]
GH144 (2): U8C32_19265 [WQO91876.1]; U8C32_14670 [WQO91057.1]
GH148 (1): U8C32_35640 [WQO95860.1]
GH172 (1): U8C32_15525 [WQO91210.1]
GH176 (1): U8C32_30255 [WQO96166.1]
GHnc (8): U8C32_03740 [WQO93894.1]; U8C32_15060 [WQO91125.1]; U8C32_21805 [WQO94685.1]; U8C32_30935 [WQO96294.1]; U8C32_03345 [WQO92665.1]; U8C32_16705 [WQO91406.1]; U8C32_11665 [WQO90516.1]; U8C32_10975 [WQO90388.1]
GT1 (2): U8C32_34455 [WQO95650.1]; U8C32_34465 [WQO95652.1]
GT2 (18): U8C32_32925 [WQO96639.1]; U8C32_36195 [WQO95964.1]; U8C32_24605 (NodC) [WQO94230.1]; U8C32_33890 [WQO95555.1]; U8C32_32930 (ExoA) [WQO95394.1]; U8C32_32920 [WQO96638.1]; U8C32_34035 [WQO95581.1]; U8C32_32015 [WQO96487.1]; U8C32_31730 [WQO96436.1]; U8C32_09165 [WQO93709.1]; U8C32_20515 (BcsA) [WQO94470.1]; U8C32_05880 [WQO93129.1]; U8C32_32970 [WQO95400.1]; U8C32_03815 [WQO92753.1]; U8C32_35645 [WQO95861.1]; U8C32_34030 [WQO95580.1]; U8C32_11630 [WQO90511.1]; U8C32_11645 [WQO90514.1]
GT2+GT4 (1): U8C32_33855 [WQO95549.1]
GT4 (19): U8C32_33915 [WQO95560.1]; U8C32_34460 [WQO95651.1]; U8C32_34570 [WQO95671.1]; U8C32_08865 [WQO93660.1]; U8C32_23125 (GlF) (fragment) [WQO94904.1]; U8C32_34610 [WQO95677.1]; U8C32_30915 [WQO96290.1]; U8C32_33900 [WQO95557.1]; U8C32_30260 [WQO96167.1]; U8C32_08860 [WQO93659.1]; U8C32_08870 [WQO93661.1]; U8C32_35655 [WQO95863.1]; U8C32_35660 [WQO95864.1]; U8C32_33865 [WQO95550.1]; U8C32_33200 [WQO95444.1]; U8C32_34615 [WQO95678.1]; U8C32_34530 [WQO95663.1]; U8C32_34520 [WQO95661.1]; U8C32_06795 [WQO93292.1]
GT4+GH1 (1): U8C32_23135 [WQO94865.1]
GT5 (2): U8C32_17980 (GlgA) [WQO91643.1]; U8C32_36050 (GlgA) [WQO95936.1]
GT8 (1): U8C32_17425 [WQO91545.1]
GT19 (1): U8C32_08280 (LpxB) [WQO93552.1]
GT20 (1): U8C32_24090 (OtsA) [WQO94162.1]
GT28 (1): U8C32_14025 (MurG) [WQO90938.1]
GT30 (1): U8C32_04660 (WaaA) [WQO92908.1]
GT35 (1): U8C32_17965 [WQO93989.1]
GT51 (7): U8C32_00875 [WQO92227.1]; U8C32_03080 [WQO93892.1]; U8C32_34295 (PbpC) [WQO95622.1]; U8C32_05725 [WQO93099.1]; U8C32_21350 [WQO94612.1]; U8C32_19915 (MtgA) [WQO91993.1]; U8C32_07345 [WQO93386.1]
GT73 (1): U8C32_32600 [WQO96583.1]
GT83 (2): U8C32_32610 [WQO96661.1]; U8C32_05875 [WQO93128.1]
GT84+GH189+GH94 (1): U8C32_20075 (NdvB) [WQO92023.1]
GT107 (2): U8C32_32745 [WQO96605.1]; U8C32_32715 [WQO96601.1]
GT119 (1): U8C32_14030 (FtsW) [WQO90939.1]
GTnc (7): U8C32_23120 [WQO94864.1]; U8C32_32700 [WQO96598.1]; U8C32_32935 [WQO95395.1]; U8C32_30910 [WQO96289.1]; U8C32_33910 [WQO95559.1]; U8C32_32585 [WQO96580.1]; U8C32_04805 [WQO92936.1]
PL1 (2): U8C32_34585 [WQO95674.1]; U8C32_21945 [WQO94888.1]
CE4 (3): U8C32_35005 (PuuE) [WQO95748.1]; U8C32_24600 (NodB) [WQO94229.1]; U8C32_34345 (PuuE) [WQO95630.1]
CE9 (1): U8C32_00985 (NagA) [WQO92248.1]
CE11 (1): U8C32_13980 (LpxC) [WQO90930.1]
CE14 (1): U8C32_12005 [WQO90577.1]
CBM48+GH13 (4): U8C32_17990 (GlgX) [WQO91645.1]; U8C32_35395 (TreZ) [WQO95817.1]; U8C32_17970 (GlgB) [WQO91641.1]; U8C32_35390 (GlgX) [WQO95816.1]
CBM50 (3): U8C32_00240 (LysM) [WQO92117.1]; U8C32_06215 [WQO93189.1]; U8C32_17710 [WQO91594.1]

The entry described above is Sinorhizobium medicae ml4.